UDP-alpha-D-glucuronate biosynthesis in Helicobacter bilis ATCC 43879

Class: Nucleotide-sugar biosynthesis. Proteins placed by automatic annotation (unreviewed entries).

Sub-pathway: UDP-alpha-D-glucuronate from UDP-alpha-D-glucose
Step 1 of 1: UDP-glucose 6-dehydrogenase (EC 1.1.1.22). Genes: HRAG_00951 (C3XFV5)
  UDP-alpha-D-glucose + 2 NAD(+) + H2O = UDP-alpha-D-glucuronate + 2 NADH + 3 H(+) [RHEA:23596]
